Protein modification > phosphorylation > protein kinase (ULK)
Coffea canephora, MapMan bin assignment (PLAZA 5.0)

Identifier: 18.4.17
Parent bin: Protein modification > phosphorylation

Genes assigned to this bin (4):
Cc02_g00380 Cc03_g12380 Cc06_g02180 Cc07_g17460
